Pathway: Cobalamin transport and metabolism - Pseudonocardia autotrophica
KEGG pathway paut04980
Organism: Pseudonocardia autotrophica (Prokaryotes > Bacteria > Actinomycetota > Pseudonocardia)
Genes are placed on KEGG's reference pathway by orthology. The organism may not use every step.
Class: Organismal Systems > Digestive system

Interactions and regulation (reference wiring, genes placed by orthology):
- Pdca_55010 [MMAB] activates Cob(II)alamin by binding.
- Cobamide coenzyme activates Pdca_35190 [MUT]/Pdca_35200 [MUT].
- Cobamide coenzyme binds argK/Pdca_54420 [MMAA].
- argK/Pdca_54420 [MMAA] binds Pdca_35190 [MUT]/Pdca_35200 [MUT].

Genes:
- Pdca_55010: cob(I)yrinic acid a,c-diamide adenosyltransferase [K00798; EC 2.5.1.17]
- argK (Pdca_35170): ATPase/protein kinase [K07588; EC 3.6.5.-]
- Pdca_54420: transporter [K07588; EC 3.6.5.-]
- Pdca_35190: methylmalonyl-CoA mutase [K01847; EC 5.4.99.2]
- Pdca_35200: methylmalonyl-CoA mutase [K01847; EC 5.4.99.2]
- metH (Pdca_33370): 5-methyltetrahydrofolate--homocysteine methyltransferase [K00548; EC 2.1.1.13]
